Nucleotide salvage pathway in Flavonifractor plautii ERR2221213
Subsystem of AGORA2 Flavonifractor plautii ERR2221213, a genome-scale metabolic model of Flavonifractor plautii ERR2221213, version 2.01. It holds 4 reactions and 2 genes.

reaction | equation | compartment | EC | gene rule | PMID
Adenine Phosphoribosyltransferase | Adenine + 5-Phospho-alpha-D-ribose 1-diphosphate → AMP + Diphosphate | cytosol | 2.4.2.7, 2.4.2.8 | - | -
Guanine Phosphoribosyltransferase | Guanine + 5-Phospho-alpha-D-ribose 1-diphosphate → GMP + Diphosphate | cytosol | 2.4.2.22, 2.4.2.7, 2.4.2.8 | ERR2221213.contigs.RAST.CDS.3401 | -
Hypoxanthine Phosphoribosyltransferase (Hypoxanthine) | Hypoxanthine + 5-Phospho-alpha-D-ribose 1-diphosphate → IMP + Diphosphate | cytosol | 2.4.2.8 | ERR2221213.contigs.RAST.CDS.3401 | -
uracil phosphoribosyltransferase | 5-Phospho-alpha-D-ribose 1-diphosphate + uracil → Diphosphate + UMP | cytosol | 2.4.2.9 | unknown gene and ERR2221213.contigs.RAST.CDS.2364 | -

Genes: ERR2221213.contigs.RAST.CDS.3401, ERR2221213.contigs.RAST.CDS.2364